Organism: Avicennia marina
Source: MapMan bin assignment (PLAZA 5.0)

PLP-dependent serine racemase (1):
MSTRG.25594

PLP-independent racemase (1):
MSTRG.18223

MapMan bin: Amino acid metabolism > amino acid racemization
Identifier: 4.3
Parent bin: Amino acid metabolism
Child terms with annotated genes: Amino acid metabolism > amino acid racemization > PLP-dependent serine racemase (1); Amino acid metabolism > amino acid racemization > PLP-independent amino acid racemase (1)
